Organism: Asticcacaulis excentricus CB 48. Proteins placed by automatic annotation (unreviewed entries).

Sub-pathway: 3-deoxy-D-manno-octulosonate from D-ribulose 5-phosphate
Step 2 of 3: 3-deoxy-8-phosphooctulonate synthase (EC 2.5.1.55). Genes: kdsA (Astex_2286, E8RMQ9)
  D-arabinose 5-phosphate + phosphoenolpyruvate + H2O = 3-deoxy-alpha-D-manno-2-octulosonate-8-phosphate + phosphate [RHEA:14053]

Pathway: 3-deoxy-D-manno-octulosonate biosynthesis (carbohydrate biosynthesis) in Asticcacaulis excentricus CB 48.
